MapMan bin: Carbohydrate metabolism > starch metabolism > degradation > hydrolysis and phosphorolysis > amylase activities > beta amylase
Species: Magnolia biondii
Database: MapMan bin assignment (PLAZA 5.0)
Identifier: 3.2.3.3.1.2
Parent bin: Carbohydrate metabolism > starch metabolism > degradation > hydrolysis and phosphorolysis > amylase activities

Genes assigned to this bin (5):
- MBI04_g20744_MAGBIO
- MBI15_g31902_MAGBIO
- MBI18_g28069_MAGBIO
- MBI18_g29028_MAGBIO
- MBI18_g42097_MAGBIO
